# Vitamin B6 metabolism - Oreochromis aureus (blue tilapia)
KEGG pathway oau00750
Organism: Oreochromis aureus (blue tilapia) (Eukaryotes > Animals > Fishes > other Teleostei)
Derived from the reference map by orthology, which does not show that the pathway is active here.
Class: Metabolism > Metabolism of cofactors and vitamins

## Reactions
* 2-Oxo-3-hydroxy-4-phosphobutanoate <=> O-Phospho-4-hydroxy-L-threonine. O-Phospho-4-hydroxy-L-threonine + 2-Oxoglutarate <=> 2-Oxo-3-hydroxy-4-phosphobutanoate + L-Glutamate (R05085, EC 2.6.1.52). Catalysed by phosphoserine aminotransferase: psat1 (116312310).
* Pyridoxine phosphate => Pyridoxal phosphate. Pyridoxine phosphate + Oxygen <=> Hydrogen peroxide + Pyridoxal phosphate (R00278, EC 1.4.3.5). Catalysed by pyridoxamine 5'-phosphate oxidase: pnpo (116335654).
* Pyridoxal => Pyridoxal phosphate. ATP + Pyridoxal <=> ADP + Pyridoxal phosphate (R00174, EC 2.7.1.35). Catalysed by pyridoxine kinase: pdxkb (116315379), 116315523.
* Pyridoxal phosphate => Pyridoxal. Pyridoxal phosphate + H2O <=> Pyridoxal + Orthophosphate (R00173, EC 3.1.3.74). Catalysed by pyridoxal phosphatase: 116328392; pyridoxal phosphate phosphatase PHOSPHO2: phospho2 (116333269).
* Pyridoxal => 4-Pyridoxate. Pyridoxal + Oxygen + H2O <=> 4-Pyridoxate + Hydrogen peroxide (R01709, EC 1.2.3.1). Catalysed by aldehyde oxidase: aox6 (116317008).
* Pyridoxine <=> Pyridoxal. Pyridoxine + Oxygen <=> Pyridoxal + Hydrogen peroxide (R01711, EC 1.4.3.5). Catalysed by pyridoxamine 5'-phosphate oxidase: pnpo.
* Pyridoxine => Pyridoxine phosphate. ATP + Pyridoxine <=> ADP + Pyridoxine phosphate (R01909, EC 2.7.1.35). Catalysed by pyridoxine kinase: pdxkb, 116315523.
* Pyridoxine phosphate => Pyridoxine. Pyridoxine + Orthophosphate <=> Pyridoxine phosphate + H2O (R01911, EC 3.1.3.74). Catalysed by pyridoxal phosphatase: 116328392; pyridoxal phosphate phosphatase PHOSPHO2: phospho2.
* Pyridoxamine phosphate => Pyridoxal phosphate. Pyridoxamine phosphate + H2O + Oxygen <=> Pyridoxal phosphate + Ammonia + Hydrogen peroxide (R00277, EC 1.4.3.5). Catalysed by pyridoxamine 5'-phosphate oxidase: pnpo.
* Pyridoxamine <=> Pyridoxal. Pyridoxamine + H2O + Oxygen <=> Pyridoxal + Ammonia + Hydrogen peroxide (R01710, EC 1.4.3.5). Catalysed by pyridoxamine 5'-phosphate oxidase: pnpo.
* Pyridoxamine => Pyridoxamine phosphate. ATP + Pyridoxamine <=> ADP + Pyridoxamine phosphate (R02493, EC 2.7.1.35). Catalysed by pyridoxine kinase: pdxkb, 116315523.
* Pyridoxamine phosphate => Pyridoxamine. Pyridoxamine + Orthophosphate <=> Pyridoxamine phosphate + H2O (R02494, EC 3.1.3.74). Catalysed by pyridoxal phosphatase: 116328392; pyridoxal phosphate phosphatase PHOSPHO2: phospho2.
